A KEGG organism pathway
Organism: Tetraodon nigroviridis (spotted green pufferfish) (Eukaryotes > Animals > Fishes > other Teleostei)
Projected from a reference pathway through KEGG orthologs, so not all of it need apply to this organism.
Only part of this genome's gene assignments is listed here.

[Interactions and regulation (reference wiring, genes placed by orthology)]
GSTEN00024402G001 [EGF] activates GSTEN00025328G001 [EGFR]/GSTEN00025331G001 [EGFR]/GSTEN00027642G001 [EGFR].
GSTEN00025328G001 [EGFR]/GSTEN00025331G001 [EGFR]/GSTEN00027642G001 [EGFR] activates GSTEN00006212G001 [PLCG1]/GSTEN00011828G001 [PLCG1]/GSTEN00016798G001 [PLCG2] and GSTEN00002027G001 [CRK] group (GSTEN00002027G001 [CRK], GSTEN00002679G001 [CRK], GSTEN00011655G001 [CRK], GSTEN00026698G001 [CRK]) by phosphorylation.
GSTEN00025328G001 [EGFR]/GSTEN00025331G001 [EGFR]/GSTEN00027642G001 [EGFR] activates GSTEN00033858G001 [SRC]/GSTEN00036856G001 [SRC] and GSTEN00006471G001 [GRB2].
GSTEN00006212G001 [PLCG1]/GSTEN00011828G001 [PLCG1]/GSTEN00016798G001 [PLCG2] is linked to GSTEN00009461G001 [CAMK2] group (GSTEN00009461G001 [CAMK2], GSTEN00014312G001 [CAMK2], GSTEN00014562G001 [CAMK2], GSTEN00025360G001 [CAMK2], GSTEN00029080G001 [CAMK2], GSTEN00033048G001 [CAMK2]) via D-myo-Inositol 1,4,5-trisphosphate.
GSTEN00006212G001 [PLCG1]/GSTEN00011828G001 [PLCG1]/GSTEN00016798G001 [PLCG2] is linked to GSTEN00009847G001 [PRKCB]/GSTEN00021867G001 [PRKCB]/GSTEN00015420G001 [PRKCG] via Diacylglycerol.
GSTEN00033858G001 [SRC]/GSTEN00036856G001 [SRC] activates GSTEN00018300G001 [PTK2] by phosphorylation.
GSTEN00002027G001 [CRK] group activates GSTEN00017201G001 [ABL1]/GSTEN00028837G001 [ABL2].
GSTEN00006471G001 [GRB2] activates GSTEN00008944G001 [SOS]/GSTEN00018287G001 [SOS]/GSTEN00035791G001 [SOS].
GSTEN00008944G001 [SOS]/GSTEN00018287G001 [SOS]/GSTEN00035791G001 [SOS] activates GSTEN00003165G001 [HRAS]/GSTEN00021499G001 [HRAS]/GSTEN00022812G001 [KRAS].
GSTEN00003165G001 [HRAS]/GSTEN00021499G001 [HRAS]/GSTEN00022812G001 [KRAS] activates GSTEN00013902G001 [BRAF]/GSTEN00023725G001 [RAF1]/GSTEN00020048G001 [ARAF].
GSTEN00013902G001 [BRAF]/GSTEN00023725G001 [RAF1]/GSTEN00020048G001 [ARAF] activates GSTEN00016020G001 [MAP2K1]/GSTEN00004843G001 [MAP2K2] by phosphorylation.
GSTEN00016020G001 [MAP2K1]/GSTEN00004843G001 [MAP2K2] activates GSTEN00021811G001 [ERK]/GSTEN00028566G001 [ERK] by phosphorylation.
GSTEN00021811G001 [ERK]/GSTEN00028566G001 [ERK] activates GSTEN00031807G001 [MYC] and GSTEN00003483G001 [ELK1] by phosphorylation.
GSTEN00025328G001 [EGFR]/GSTEN00025331G001 [EGFR]/GSTEN00027642G001 [EGFR] activates GSTEN00006212G001 [PLCG1]/GSTEN00011828G001 [PLCG1]/GSTEN00016798G001 [PLCG2], GSTEN00000584G001 [CBL] group (GSTEN00000584G001 [CBL], GSTEN00014895G001 [CBL], GSTEN00019472G001 [CBL], GSTEN00016328G001 [CBLB]) and GSTEN00002027G001 [CRK] group by phosphorylation.
GSTEN00025328G001 [EGFR]/GSTEN00025331G001 [EGFR]/GSTEN00027642G001 [EGFR] activates GSTEN00033858G001 [SRC]/GSTEN00036856G001 [SRC] and GSTEN00006471G001 [GRB2].
GSTEN00027441G001 [TGFA] activates GSTEN00025328G001 [EGFR]/GSTEN00025331G001 [EGFR]/GSTEN00027642G001 [EGFR].
GSTEN00014450G001 [BTC] activates GSTEN00025328G001 [EGFR]/GSTEN00025331G001 [EGFR]/GSTEN00027642G001 [EGFR] and GSTEN00015851G001 [ERBB4]/GSTEN00030469G001 [ERBB4].
GSTEN00015851G001 [ERBB4]/GSTEN00030469G001 [ERBB4] activates GSTEN00006471G001 [GRB2] and GSTEN00004055G001 [PIK3CA_B_D] group (GSTEN00004055G001 [PIK3CA_B_D], GSTEN00006075G001 [PIK3CA_B_D], GSTEN00013008G001 [PIK3CA_B_D], GSTEN00014961G001 [PIK3CA_B_D], GSTEN00026768G001 [PIK3CA_B_D], GSTEN00028231G001 [PIK3CA_B_D], GSTEN00006495G001 [PIK3R1_2_3], GSTEN00013350G001 [PIK3R1_2_3], GSTEN00019317G001 [PIK3R1_2_3], GSTEN00020914G001 [PIK3R1_2_3], GSTEN00034908G001 [PIK3R1_2_3]).
GSTEN00004055G001 [PIK3CA_B_D] group is linked to GSTEN00003798G001 [AKT] group (GSTEN00003798G001 [AKT], GSTEN00007800G001 [AKT], GSTEN00009507G001 [AKT], GSTEN00016324G001 [AKT]) via Phosphatidylinositol-3,4,5-trisphosphate.
GSTEN00003798G001 [AKT] group activates GSTEN00010448G001 [MTOR] by phosphorylation.
GSTEN00003798G001 [AKT] group inhibits GSTEN00025871G001 [BAD], GSTEN00026022G001 [GSK3B] and GSTEN00027332G001 [CDKN1A] by phosphorylation.
GSTEN00010448G001 [MTOR] activates GSTEN00005029G001 [RPS6KB]/GSTEN00021904G001 [RPS6KB]/GSTEN00033024G001 [RPS6KB] by phosphorylation.
GSTEN00010448G001 [MTOR] inhibits GSTEN00024778G001 [EIF4EBP1] by phosphorylation.
GSTEN00017128G001 [HBEGF]/GSTEN00029620G001 [HBEGF] activates GSTEN00025328G001 [EGFR]/GSTEN00025331G001 [EGFR]/GSTEN00027642G001 [EGFR] and GSTEN00015851G001 [ERBB4]/GSTEN00030469G001 [ERBB4].
GSTEN00035042G001 [ERBB2] activates GSTEN00006471G001 [GRB2].
GSTEN00005875G001 [PAK1] group (GSTEN00005875G001 [PAK1], GSTEN00013203G001 [PAK2], GSTEN00032714G001 [PAK2], GSTEN00035962G001 [PAK2], GSTEN00019072G001 [PAK3], GSTEN00013042G001 [PAK4], GSTEN00020286G001 [PAK5]) acts indirectly on GSTEN00021246G001 [MAP2K4]/GSTEN00021736G001 [MAP2K4]/GSTEN00026353G001 [MAP2K7].
GSTEN00021246G001 [MAP2K4]/GSTEN00021736G001 [MAP2K4]/GSTEN00026353G001 [MAP2K7] activates GSTEN00014434G001 [JNK]/GSTEN00019882G001 [JNK]/GSTEN00030625G001 [JNK] by phosphorylation.
GSTEN00014434G001 [JNK]/GSTEN00019882G001 [JNK]/GSTEN00030625G001 [JNK] activates GSTEN00013845G001 [JUN]/GSTEN00015028G001 [JUN]/GSTEN00020512G001 [JUN] and GSTEN00003483G001 [ELK1] by phosphorylation.
GSTEN00008062G001 [NRG2]/GSTEN00019001G001 [NRG2] activates GSTEN00027265G001 [ERBB3]/GSTEN00028067G001 [ERBB3] and GSTEN00015851G001 [ERBB4]/GSTEN00030469G001 [ERBB4].
GSTEN00027265G001 [ERBB3]/GSTEN00028067G001 [ERBB3] activates GSTEN00004055G001 [PIK3CA_B_D] group.
The complex of GSTEN00027265G001 [ERBB3]/GSTEN00028067G001 [ERBB3] + GSTEN00035042G001 [ERBB2] activates GSTEN00006471G001 [GRB2].
The complex of GSTEN00015851G001 [ERBB4]/GSTEN00030469G001 [ERBB4] + GSTEN00035042G001 [ERBB2] activates GSTEN00006471G001 [GRB2] and GSTEN00004055G001 [PIK3CA_B_D] group.

[Genes]
GSTEN00004055G001: unnamed protein product [K00922; EC 2.7.1.153]
GSTEN00006075G001: unnamed protein product [K00922; EC 2.7.1.153]
GSTEN00013008G001: unnamed protein product [K00922; EC 2.7.1.153]
GSTEN00014961G001: unnamed protein product [K00922; EC 2.7.1.153]
GSTEN00026768G001: unnamed protein product [K00922; EC 2.7.1.153]
GSTEN00028231G001: unnamed protein product [K00922; EC 2.7.1.153]
GSTEN00006212G001: unnamed protein product [K01116; EC 3.1.4.11]
GSTEN00011828G001: unnamed protein product [K01116; EC 3.1.4.11]
GSTEN00025871G001: unnamed protein product [K02158]
GSTEN00006495G001: unnamed protein product [K02649]
GSTEN00013350G001: unnamed protein product [K02649]
GSTEN00019317G001: unnamed protein product [K02649]
GSTEN00020914G001: unnamed protein product [K02649]
GSTEN00034908G001: unnamed protein product [K02649]
GSTEN00003165G001: unnamed protein product [K02833]
GSTEN00021499G001: unnamed protein product [K02833]
GSTEN00026022G001: unnamed protein product [K03083; EC 2.7.11.26]
GSTEN00008944G001: unnamed protein product [K03099]
GSTEN00018287G001: unnamed protein product [K03099]
GSTEN00035791G001: unnamed protein product [K03099]
GSTEN00024402G001: unnamed protein product [K04357]
GSTEN00025328G001: unnamed protein product [K04361; EC 2.7.10.1]
GSTEN00025331G001: unnamed protein product [K04361; EC 2.7.10.1]
GSTEN00027642G001: unnamed protein product [K04361; EC 2.7.10.1]
GSTEN00006471G001: unnamed protein product [K04364]
GSTEN00013902G001: unnamed protein product [K04365; EC 2.7.11.1]
GSTEN00023725G001: unnamed protein product [K04366; EC 2.7.11.1]
GSTEN00016020G001: unnamed protein product [K04368; EC 2.7.12.2]
GSTEN00004843G001: unnamed protein product [K04369; EC 2.7.12.2]
GSTEN00021811G001: unnamed protein product [K04371; EC 2.7.11.24]
GSTEN00028566G001: unnamed protein product [K04371; EC 2.7.11.24]
GSTEN00003483G001: unnamed protein product [K04375]
GSTEN00031807G001: unnamed protein product [K04377]
GSTEN00005875G001: unnamed protein product [K04409; EC 2.7.11.1]
GSTEN00013203G001: unnamed protein product [K04410; EC 2.7.11.1]
GSTEN00032714G001: unnamed protein product [K04410; EC 2.7.11.1]
GSTEN00035962G001: unnamed protein product [K04410; EC 2.7.11.1]
GSTEN00021246G001: unnamed protein product [K04430; EC 2.7.12.2]
GSTEN00021736G001: unnamed protein product [K04430; EC 2.7.12.2]
GSTEN00026353G001: unnamed protein product [K04431; EC 2.7.12.2]
GSTEN00002027G001: unnamed protein product [K04438]
GSTEN00002679G001: unnamed protein product [K04438]
GSTEN00011655G001: unnamed protein product [K04438]
GSTEN00026698G001: unnamed protein product [K04438]
GSTEN00014434G001: unnamed protein product [K04440; EC 2.7.11.24]
GSTEN00019882G001: unnamed protein product [K04440; EC 2.7.11.24]
GSTEN00030625G001: unnamed protein product [K04440; EC 2.7.11.24]
GSTEN00013845G001: unnamed protein product [K04448]
GSTEN00015028G001: unnamed protein product [K04448]
GSTEN00020512G001: unnamed protein product [K04448]
GSTEN00003798G001: unnamed protein product [K04456; EC 2.7.11.1]
GSTEN00007800G001: unnamed protein product [K04456; EC 2.7.11.1]
GSTEN00009507G001: unnamed protein product [K04456; EC 2.7.11.1]
GSTEN00016324G001: unnamed protein product [K04456; EC 2.7.11.1]
GSTEN00009461G001: unnamed protein product [K04515; EC 2.7.11.17]
GSTEN00014312G001: unnamed protein product [K04515; EC 2.7.11.17]
GSTEN00014562G001: unnamed protein product [K04515; EC 2.7.11.17]
GSTEN00025360G001: unnamed protein product [K04515; EC 2.7.11.17]
GSTEN00029080G001: unnamed protein product [K04515; EC 2.7.11.17]
GSTEN00033048G001: unnamed protein product [K04515; EC 2.7.11.17]
GSTEN00005029G001: unnamed protein product [K04688; EC 2.7.11.1]
GSTEN00021904G001: unnamed protein product [K04688; EC 2.7.11.1]
GSTEN00033024G001: unnamed protein product [K04688; EC 2.7.11.1]
GSTEN00000584G001: unnamed protein product [K04707; EC 2.3.2.27]
GSTEN00014895G001: unnamed protein product [K04707; EC 2.3.2.27]
GSTEN00019472G001: unnamed protein product [K04707; EC 2.3.2.27]
GSTEN00035042G001: unnamed protein product [K05083; EC 2.7.10.1]
GSTEN00027265G001: unnamed protein product [K05084; EC 2.7.10.1]
GSTEN00028067G001: unnamed protein product [K05084; EC 2.7.10.1]
GSTEN00015851G001: unnamed protein product [K05085; EC 2.7.10.1]
GSTEN00030469G001: unnamed protein product [K05085; EC 2.7.10.1]
GSTEN00008062G001: unnamed protein product [K05456]
GSTEN00019001G001: unnamed protein product [K05456]
GSTEN00033858G001: unnamed protein product [K05704; EC 2.7.10.2]
GSTEN00036856G001: unnamed protein product [K05704; EC 2.7.10.2]
GSTEN00018300G001: unnamed protein product [K05725; EC 2.7.10.2]
GSTEN00019072G001: unnamed protein product [K05733; EC 2.7.11.1]
GSTEN00013042G001: unnamed protein product [K05734; EC 2.7.11.1]
GSTEN00020286G001: unnamed protein product [K05736; EC 2.7.11.1]
GSTEN00016798G001: unnamed protein product [K05859; EC 3.1.4.11]
GSTEN00017201G001: unnamed protein product [K06619; EC 2.7.10.2]
GSTEN00027332G001: unnamed protein product [K06625]
GSTEN00010448G001: unnamed protein product [K07203; EC 2.7.11.1]
GSTEN00024778G001: unnamed protein product [K07205]
GSTEN00022812G001: unnamed protein product [K07827]
GSTEN00017128G001: unnamed protein product [K08523]
GSTEN00029620G001: unnamed protein product [K08523]
GSTEN00027441G001: unnamed protein product [K08774]
GSTEN00020048G001: unnamed protein product [K08845; EC 2.7.11.1]
GSTEN00028837G001: unnamed protein product [K08887; EC 2.7.10.2]
GSTEN00014450G001: unnamed protein product [K09783]
GSTEN00009847G001: unnamed protein product [K19662; EC 2.7.11.13]
GSTEN00021867G001: unnamed protein product [K19662; EC 2.7.11.13]
GSTEN00015420G001: unnamed protein product [K19663; EC 2.7.11.13]
GSTEN00016328G001: unnamed protein product [K22517; EC 2.3.2.27]

Name of this pathway: ErbB signaling pathway - Tetraodon nigroviridis (spotted green pufferfish)
KEGG pathway tng04012
Class: Environmental Information Processing > Signal transduction
